Teichoic acid biosynthesis in Lentilactobacillus buchneri subsp. silagei CD034

Class: Cell wall biogenesis. Proteins placed by automatic annotation (unreviewed entries).

Member: N-acetylglucosaminyldiphosphoundecaprenol N-acetyl-beta-D-mannosaminyltransferase (EC 2.4.1.187). Genes: tagA (LBUCD034_1551, J9W243)
  UDP-N-acetyl-alpha-D-mannosamine + N-acetyl-alpha-D-glucosaminyl-di-trans,octa-cis-undecaprenyl diphosphate = N-acetyl-beta-D-mannosaminyl-(1->4)-N-acetyl-alpha-D-glucosaminyl di-trans,octa-cis-undecaprenyl diphosphate + UDP + H(+) [RHEA:16053]
